Cell wall organisation > cellulose > cellulose-hemicellulose network assembly > regulatory protein (KOBITO)
Zea mays, MapMan bin assignment (MapMan store resource 537)

Identifier: 21.1.2.3
Parent bin: Cell wall organisation > cellulose > cellulose-hemicellulose network assembly

Genes assigned to this bin (3):
- LOC100273097 (uncharacterized LOC100273097)
- Zm00001d009009
- LOC100285082 (KOB1)
